A KEGG organism pathway
Organism: Canis lupus familiaris (dog) (Eukaryotes > Animals > Mammals > Carnivora)
The steps and any description are KEGG's general ones. This genome's genes are matched to them by orthology.

[Interactions and regulation (reference wiring, genes placed by orthology)]
  beta-D-Fructose 2,6-bisphosphate activates PFKM/PFKP/PFKL.
  beta-D-Fructose 2,6-bisphosphate inhibits FBP1/FBP2.
  HNF4A induces expression of G6PC1/G6PC2/G6PC3 and PCK1/PCK2.
  LEP activates LEPR.
  MAP3K7 activates PRKAA1 group (PRKAA1, PRKAA2, PRKAB2, PRKAB1, PRKAG2, PRKAG1, PRKAG3) by phosphorylation.
  PRKAA1 group inhibits ELAVL1/480466 [ELAVL1].
  PRKAA1 group activates PFKFB1 group (PFKFB1, PFKFB2, PFKFB3, PFKFB4), EEF2K, PPARGC1A, MLYCD and the complex of TSC1 + TSC2 by phosphorylation.
  PRKAA1 group inhibits CRTC2, GYS2/GYS1, LIPE, HMGCR, ACACB, ACACA, MTOR/RPTOR/AKT1S1, TBC1D1 and CFTR by phosphorylation.
  PRKAA1 group indirectly activates CD36.
  PRKAA1 group indirectly inhibits SREBF1.
  CRTC2 induces expression of PCK1/PCK2 and PPARGC1A.
  EEF2K inhibits EEF2.
  ELAVL1/480466 [ELAVL1] activates CCND1 and CCNA1/CCNA2.
  PPARGC1A changes state to PPARGC1A.
  PPARGC1A induces expression of SLC2A4.
  TBC1D1 inhibits RAB2A group (RAB2A, RAB8A, RAB10, RAB11B, RAB14, 119874067 [RAB2A]).
  RAB2A group activates SLC2A4.
  SREBF1 induces expression of FASN, ACACA and SCD/SCD5.
  The complex of TSC1 + TSC2 inhibits RHEB.
  RHEB activates MTOR/RPTOR/AKT1S1.
  MTOR/RPTOR/AKT1S1 activates RPS6KB1/RPS6KB2 and PPARG.
  MTOR/RPTOR/AKT1S1 inhibits EIF4EBP1 and ULK1.
  CREB1 group (CREB1, CREB3L1, CREB3L3, CREB3L2, CREB3, CREB3L4, CREB5) binds CRTC2.
  ADIPOQ activates ADIPOR2/ADIPOR1.
  ADIPOR2/ADIPOR1 indirectly activates Calcium cation.
  Calcium cation activates CAMKK2.
  CAMKK2 activates PRKAA1 group by phosphorylation.
  ADRA1A indirectly activates PRKAA1 group.
  The complex of STRADA/STRADB + CAB39/CAB39L + STK11 activates PRKAA1 group by phosphorylation.
  NAD+ activates SIRT1.
  FOXO1/FOXO3 changes state to FOXO1/FOXO3.
  CIDEA inhibits PRKAA1 group.
  Malonyl-CoA inhibits CPT1A/CPT1B/CPT1C.
  IGF1 activates IGF1R.
  IGF1R activates IRS1/IRS2/IRS4.
  IRS1/IRS2/IRS4 activates PIK3CB group (PIK3CB, PIK3CA, PIK3CD, PIK3R1, PIK3R2, 100856339 [PIK3R1_2_3]).
  PIK3CB group activates Phosphatidylinositol-3,4,5-trisphosphate.
  Phosphatidylinositol-3,4,5-trisphosphate activates PDPK1.
  PDPK1 activates AKT3/AKT2/AKT1 by phosphorylation.
  AKT3/AKT2/AKT1 inhibits the complex of TSC1 + TSC2.
  INS activates INSR.
  INSR activates IRS1/IRS2/IRS4.

[Genes]
  ACACB (100685468): acetyl-CoA carboxylase 2 isoform X1 [K01946; EC 6.4.1.2, 6.3.4.14, 2.1.3.15]
  PPP2R3B (100855509): LOW QUALITY PROTEIN: serine/threonine-protein phosphatase 2A regulatory subunit B'' subunit beta isoform X1 [K11583]
  100856339: phosphatidylinositol 3-kinase regulatory subunit gamma isoform X1 [K02649]
  PRKAB2 (100856379): 5'-AMP-activated protein kinase subunit beta-2 isoform X1 [K07199]
  CPT1C (100856778): carnitine O-palmitoyltransferase 1, brain isoform isoform X1 [K19524; EC 2.3.1.21]
  MAP3K7 (102156745): mitogen-activated protein kinase kinase kinase 7 isoform X1 [K04427; EC 2.7.11.25]
  119874067: ras-related protein Rab-2A-like isoform X2 [K07877]
  SREBF1 (403475): sterol regulatory element-binding protein 1 [K07197]
  G6PC1 (403492): glucose-6-phosphatase [K01084; EC 3.1.3.9]
  PCK1 (403560): phosphoenolpyruvate carboxykinase, cytosolic [GTP] [K01596; EC 4.1.1.32]
  CPT1A (403583): carnitine O-palmitoyltransferase 1, liver isoform [K08765; EC 2.3.1.21]
  PPARG (403606): peroxisome proliferator-activated receptor gamma [K08530]
  LIPE (403607): hormone-sensitive lipase isoform X1 [K07188; EC 3.1.1.79]
  PPP2CA (403608): serine/threonine-protein phosphatase 2A catalytic subunit alpha isoform [K04382; EC 3.1.3.16]
  LEP (403616): leptin precursor [K05424]
  ADIPOQ (403625): adiponectin precursor [K07296]
  SLC2A4 (403673): solute carrier family 2, facilitated glucose transporter member 4 [K07191]
  GYS2 (403737): glycogen [starch] synthase, liver [K00693; EC 2.4.1.11]
  RAB8A (403773): ras-related protein Rab-8A [K07901]
  PFKM (403849): ATP-dependent 6-phosphofructokinase, muscle type isoform X7 [K00850; EC 2.7.1.11]
  ADRA1A (403866): alpha-1A adrenergic receptor [K04135]
  RAB10 (403958): ras-related protein Rab-10 [K07903]
  RAB2A (404009): ras-related protein Rab-2A [K07877]
  IGF1R (442951): insulin-like growth factor 1 receptor isoform X1 [K05087; EC 2.7.10.1]
  AKT3 (442964): RAC-gamma serine/threonine-protein kinase isoform X8 [K04456; EC 2.7.11.1]
  AKT2 (449021): RAC-beta serine/threonine-protein kinase [K04456; EC 2.7.11.1]
  CCND1 (449028): G1/S-specific cyclin-D1 [K04503]
  LEPR (450207): leptin receptor [K05062]
  RAB14 (474818): ras-related protein Rab-14 [K07881]
  CREB5 (475266): cyclic AMP-responsive element-binding protein 5 isoform X5 [K09047]
  RHEB (475545): GTP-binding protein Rheb isoform X2 [K07208]
  PRKAG2 (475546): 5'-AMP-activated protein kinase subunit gamma-2 isoform X1 [K07200]
  EIF4EBP1 (475590): eukaryotic translation initiation factor 4E-binding protein 1 [K07205]
  CD36 (475931): platelet glycoprotein 4 [K06259]
  FBP1 (476299): fructose-1,6-bisphosphatase 1 isoform X2 [K03841; EC 3.1.3.11]
  FBP2 (476300): fructose-1,6-bisphosphatase isozyme 2 [K03841; EC 3.1.3.11]
  EEF2 (476744): elongation factor 2 [K03234]
  PIK3CB (477085): phosphatidylinositol 4,5-bisphosphate 3-kinase catalytic subunit beta isoform [K00922; EC 2.7.1.153]
  FOXO1 (477295): forkhead box protein O1 [K07201]
  CCNA1 (477302): cyclin-A1 isoform X1 [K06627]
  PPP2R2A (477374): serine/threonine-protein phosphatase 2A 55 kDa regulatory subunit B alpha isoform isoform X6 [K04354]
  CAB39 (477403): calcium-binding protein 39 isoform X2 [K08272]
  ULK1 (477437): serine/threonine-protein kinase ULK1 isoform X3 [K21357; EC 2.7.11.1]
  ADIPOR2 (477732): adiponectin receptor protein 2 isoform X1 [K07297]
  PFKP (478019): ATP-dependent 6-phosphofructokinase, platelet type isoform X1 [K00850; EC 2.7.1.11]
  PPP2R2B (478053): serine/threonine-protein phosphatase 2A 55 kDa regulatory subunit B beta isoform isoform X2 [K04354]
  MTOR (478232): serine/threonine-protein kinase mTOR isoform X5 [K07203; EC 2.7.11.1]
  STRADB (478870): STE20-related kinase adapter protein beta [K17532]
  TBC1D1 (479115): TBC1 domain family member 1 isoform X2 [K18341]
  PPARGC1A (479127): peroxisome proliferator-activated receptor gamma coactivator 1-alpha isoform X3 [K07202]
  HMGCR (479182): 3-hydroxy-3-methylglutaryl-Coenzyme A reductase isoform X1 [K00021; EC 1.1.1.34]
  PRKAA1 (479351): 5'-AMP-activated protein kinase catalytic subunit alpha-1 isoform X1 [K07198; EC 2.7.11.31]
  PPP2R1B (479444): serine/threonine-protein phosphatase 2A 65 kDa regulatory subunit A beta isoform isoform X1 [K03456]
  EEF2K (479812): eukaryotic elongation factor 2 kinase isoform X1 [K08292; EC 2.7.11.20]
  PDPK1 (479875): 3-phosphoinositide-dependent protein kinase 1 isoform X3 [K06276; EC 2.7.11.1]
  TSC2 (479883): tuberin isoform X1 [K07207]
  ADIPOR1 (479995): adiponectin receptor protein 1 [K07297]
  PFKFB2 (480011): 6-phosphofructo-2-kinase/fructose-2, 6-bisphosphatase 2 isoform X1 [K19029; EC 2.7.1.105, 3.1.3.46]
  PCK2 (480255): phosphoenolpyruvate carboxykinase [GTP], mitochondrial [K01596; EC 4.1.1.32]
  PPP2R3C (480289): serine/threonine-protein phosphatase 2A regulatory subunit B'' subunit gamma isoform X2 [K11583]
  PPP2R5E (480349): serine/threonine-protein phosphatase 2A 56 kDa regulatory subunit epsilon isoform isoform X3 [K11584]
  PPP2R5C (480436): serine/threonine-protein phosphatase 2A 56 kDa regulatory subunit gamma isoform isoform X2 [K11584]
  480466: ELAV-like protein 1 [K13088]
  RPS6KB1 (480580): ribosomal protein S6 kinase beta-1 isoform X3 [K04688; EC 2.7.11.1]
  TSC1 (480688): hamartin isoform X1 [K07206]
  CPT1B (481184): carnitine O-palmitoyltransferase 1, muscle isoform isoform X1 [K19523; EC 2.3.1.21]
  PPP2R5D (481806): serine/threonine-protein phosphatase 2A 56 kDa regulatory subunit delta isoform [K11584]
  FOXO3 (481954): forkhead box protein O3 [K09408]
  PPP2CB (482873): serine/threonine-protein phosphatase 2A catalytic subunit beta isoform [K04382; EC 3.1.3.16]
  FASN (483378): fatty acid synthase [K00665; EC 2.3.1.85]
  CREB3L1 (483636): cyclic AMP-responsive element-binding protein 3-like protein 1 [K09048]
  INS (483665): insulin precursor [K04526]
  PPP2R5B (483755): serine/threonine-protein phosphatase 2A 56 kDa regulatory subunit beta isoform isoform X2 [K11584]
  CCNA2 (483845): cyclin-A2 [K06627]
  PPP2R1A (484335): serine/threonine-protein phosphatase 2A 65 kDa regulatory subunit A alpha isoform isoform X1 [K03456]
  PFKFB4 (484777): 6-phosphofructo-2-kinase/fructose-2, 6-bisphosphatase 4 isoform X4 [K19030; EC 2.7.1.105, 3.1.3.46]
  INSR (484990): insulin receptor isoform X3 [K04527; EC 2.7.10.1]
  CREB3L3 (485046): cyclic AMP-responsive element-binding protein 3-like protein 3 isoform X1 [K09048]
  STK11 (485088): serine/threonine-protein kinase STK11 isoform X1 [K07298; EC 2.7.11.1]
  CAB39L (485442): calcium-binding protein 39-like [K08272]
  IRS2 (485548): insulin receptor substrate 2 isoform X8 [K07187]
  PPP2R3A (485672): serine/threonine-protein phosphatase 2A regulatory subunit B'' subunit alpha isoform X1 [K11583]
  HNF4A (485884): hepatocyte nuclear factor 4-alpha isoform X1 [K07292]
  IRS1 (486148): insulin receptor substrate 1 [K16172]
  CAMKK2 (486263): calcium/calmodulin-dependent protein kinase kinase 2 isoform X1 [K07359; EC 2.7.11.17]
  PRKAB1 (486295): 5'-AMP-activated protein kinase subunit beta-1 [K07199]
  PRKAG1 (486559): 5'-AMP-activated protein kinase subunit gamma-1 isoform X1 [K07200]
  SCD (486839): acyl-CoA desaturase [K00507; EC 1.14.19.1]
  PFKFB3 (487139): 6-phosphofructo-2-kinase/fructose-2, 6-bisphosphatase 3 isoform X1 [K01103; EC 2.7.1.105, 3.1.3.46]
  PIK3R1 (487235): phosphatidylinositol 3-kinase regulatory subunit alpha isoform X1 [K02649]
  PFKL (487797): ATP-dependent 6-phosphofructokinase, liver type isoform X2 [K00850; EC 2.7.1.11]
  SCD5 (487831): stearoyl-CoA desaturase 5 [K00507; EC 1.14.19.1]
  PIK3CA (488084): phosphatidylinositol 4,5-bisphosphate 3-kinase catalytic subunit alpha isoform [K00922; EC 2.7.1.153]
  G6PC2 (488389): glucose-6-phosphatase 2 [K01084; EC 3.1.3.9]
  PRKAG3 (488526): 5'-AMP-activated protein kinase subunit gamma-3 isoform X1 [K07200]
  SIRT1 (489012): NAD-dependent protein deacetylase sirtuin-1 isoform X2 [K11411; EC 2.3.1.286]
  PRKAA2 (489571): 5'-AMP-activated protein kinase catalytic subunit alpha-2 isoform X2 [K07198; EC 2.7.11.31]
  PIK3CD (489644): phosphatidylinositol 4,5-bisphosphate 3-kinase catalytic subunit delta isoform isoform X3 [K00922; EC 2.7.1.153]
  MLYCD (489688): malonyl-CoA decarboxylase, mitochondrial [K01578; EC 4.1.1.9]
  PPP2R5A (490280): serine/threonine-protein phosphatase 2A 56 kDa regulatory subunit alpha isoform [K11584]
  CIDEA (490559): cell death activator CIDE-A [K25893]
  AKT1 (490878): RAC-alpha serine/threonine-protein kinase [K04456; EC 2.7.11.1]
  G6PC3 (490942): glucose-6-phosphatase 3 isoform X1 [K01084; EC 3.1.3.9]
  ACACA (491130): acetyl-CoA carboxylase 1 isoform X1 [K11262; EC 6.4.1.2, 6.3.4.14, 2.1.3.15]
  CREB3L2 (491369): cyclic AMP-responsive element-binding protein 3-like protein 2 [K09048]
  PPP2R2D (491587): serine/threonine-protein phosphatase 2A 55 kDa regulatory subunit B delta isoform isoform X2 [K04354]
  PFKFB1 (491903): 6-phosphofructo-2-kinase/fructose-2, 6-bisphosphatase 1 isoform X2 [K19028; EC 2.7.1.105, 3.1.3.46]
  IRS4 (492059): insulin receptor substrate 4 [K17446]
  CFTR (492302): cystic fibrosis transmembrane conductance regulator [K05031; EC 5.6.1.6]
  CREB1 (607922): cyclic AMP-responsive element-binding protein 1 isoform X1 [K05870]
  RPTOR (608378): regulatory-associated protein of mTOR isoform X2 [K07204]
  STRADA (609377): STE20-related kinase adapter protein alpha isoform X3 [K08271]
  PIK3R2 (609956): phosphatidylinositol 3-kinase regulatory subunit beta [K02649]
  AKT1S1 (610130): proline-rich AKT1 substrate 1 isoform X1 [K16184]
  IGF1 (610255): insulin-like growth factor I precursor [K05459]
  PPP2R2C (610262): protein phosphatase 2, regulatory subunit B, gamma isoform X2 [K04354]
  RPS6KB2 (610499): ribosomal protein S6 kinase beta-2 isoform X2 [K04688; EC 2.7.11.1]
  ELAVL1 (611201): ELAV-like protein 1 [K13088]
  RAB11B (611619): ras-related protein Rab-11B [K07905]
  CREB3 (611934): cyclic AMP-responsive element-binding protein 3 isoform X2 [K09048]
  GYS1 (611993): glycogen [starch] synthase, muscle [K00693; EC 2.4.1.11]
  CREB3L4 (612303): cyclic AMP-responsive element-binding protein 3-like protein 4 [K09048]
  CRTC2 (612305): CREB-regulated transcription coactivator 2 isoform X1 [K16333]

[Compounds on the reference map, across all species]
NAD+; ADP; AMP; Pyruvate; Acetyl-CoA; D-Glucose; Acyl-CoA; Calcium cation; Malonyl-CoA; D-Fructose 6-phosphate; Fatty acid; D-Fructose 1,6-bisphosphate; Quercetin; beta-D-Fructose 2,6-bisphosphate; alpha-D-Glucose 6-phosphate; Cl-; Berberine; beta-D-Glucose 6-phosphate; 1-(5'-Phosphoribosyl)-5-amino-4-imidazolecarboxamide; Phosphatidylinositol-3,4,5-trisphosphate; Metformin; Epigallocatechin gallate

Name of this pathway: AMPK signaling pathway - Canis lupus familiaris (dog)
KEGG pathway cfa04152
Class: Environmental Information Processing > Signal transduction

AMP-activated protein kinase (AMPK) is a serine threonine kinase that is highly conserved through evolution. AMPK system acts as a sensor of cellular energy status. It is activated by increases in the cellular AMP:ATP ratio caused by metabolic stresses that either interfere with ATP production (eg, deprivation for glucose or oxygen) or that accelerate ATP consumption (eg, muscle contraction). Several upstream kinases, including liver kinase B1 (LKB1), calcium/calmodulin kinase kinase-beta (CaMKK beta), and TGF-beta-activated kinase-1 (TAK-1), can activate AMPK by phosphorylating a threonine residue on its catalytic alpha-subunit. Once activated, AMPK leads to a concomitant inhibition of energy-consuming biosynthetic pathways, such as protein, fatty acid and glycogen synthesis, and activation of ATP-producing catabolic pathways, such as fatty acid oxidation and glycolysis.

[Related pathways]
  Glycolysis / Gluconeogenesis; Fatty acid biosynthesis; Starch and sucrose metabolism; Biosynthesis of unsaturated fatty acids; Cell cycle; Autophagy - animal; mTOR signaling pathway; PI3K-Akt signaling pathway; Insulin signaling pathway; Adipocytokine signaling pathway

[References]
  Steinberg GR and Kemp BE. AMPK in Health and Disease. Physiol Rev 89:1025-78 (2009) doi:10.1152/physrev.00011.2008
  Hardie DG. The AMP-activated protein kinase pathway--new players upstream and downstream. J Cell Sci 117:5479-87 (2004) doi:10.1242/jcs.01540
  Russo GL et al. AMP-activated protein kinase: a target for old drugs against diabetes and cancer. Biochem Pharmacol 86:339-50 (2013) doi:10.1016/j.bcp.2013.05.023
  Ronnett GV et al. AMPK in the brain: its roles in energy balance and neuroprotection. J Neurochem 109 Suppl 1:17-23 (2009) doi:10.1111/j.1471-4159.2009.05916.x
  Li J and McCullough LD. Effects of AMP-activated protein kinase in cerebral ischemia. J Cereb Blood Flow Metab 30:480-92 (2010) doi:10.1038/jcbfm.2009.255
  Sanchez AM et al. The role of AMP-activated protein kinase in the coordination of skeletal muscle turnover and energy homeostasis. Am J Physiol Cell Physiol 303:C475-85 (2012) doi:10.1152/ajpcell.00125.2012
  Viollet B et al. Activation of AMP-activated protein kinase in the liver: a new strategy for the management of metabolic hepatic disorders. J Physiol 574:41-53 (2006) doi:10.1113/jphysiol.2006.108506
  Shackelford DB and Shaw RJ. The LKB1-AMPK pathway: metabolism and growth control in tumour suppression. Nat Rev Cancer 9:563-75 (2009) doi:10.1038/nrc2676
  Chung JH et al. Resveratrol as a calorie restriction mimetic: therapeutic implications. Trends Cell Biol 22:546-54 (2012) doi:10.1016/j.tcb.2012.07.004
  Iwabu M et al. Adiponectin and AdipoR1 regulate PGC-1alpha and mitochondria by Ca(2+) and AMPK/SIRT1. Nature 464:1313-9 (2010) doi:10.1038/nature08991
  Towler MC and Hardie DG. AMP-activated protein kinase in metabolic control and insulin signaling. Circ Res 100:328-41 (2007) doi:10.1161/01.RES.0000256090.42690.05
  Richter EA and Hargreaves M. Exercise, GLUT4, and skeletal muscle glucose uptake. Physiol Rev 93:993-1017 (2013) doi:10.1152/physrev.00038.2012
  Kahn BB et al. AMP-activated protein kinase: ancient energy gauge provides clues to modern understanding of metabolism. Cell Metab 1:15-25 (2005) doi:10.1016/j.cmet.2004.12.003
  Minokoshi Y et al. Regulatory role of leptin in glucose and lipid metabolism in skeletal muscle. Indian J Endocrinol Metab 16:S562-8 (2012) doi:10.4103/2230-8210.105573
  Guggino WB and Stanton BA. New insights into cystic fibrosis: molecular switches that regulate CFTR. Nat Rev Mol Cell Biol 7:426-36 (2006) doi:10.1038/nrm1949
  Cheng A and Saltiel AR. More TORC for the gluconeogenic engine. Bioessays 28:231-4 (2006) doi:10.1002/bies.20375
  Herrero-Martin G et al. TAK1 activates AMPK-dependent cytoprotective autophagy in TRAIL-treated epithelial cells. EMBO J 28:677-85 (2009) doi:10.1038/emboj.2009.8
  Morris DL and Rui L. Recent advances in understanding leptin signaling and leptin resistance. Am J Physiol Endocrinol Metab 297:E1247-59 (2009) doi:10.1152/ajpendo.00274.2009
  Minokoshi Y et al. Role of hypothalamic AMP-kinase in food intake regulation. Nutrition 24:786-90 (2008) doi:10.1016/j.nut.2008.06.002
  Miyamoto L et al. Leptin activates hepatic 5'-AMP-activated protein kinase through sympathetic nervous system and alpha1-adrenergic receptor: a potential mechanism for improvement of fatty liver in lipodystrophy by leptin. J Biol Chem 287:40441-7 (2012) doi:10.1074/jbc.M112.384545
